One subsystem of EMBL GEMs Bacillus abyssalis DSM 25875, a genome-scale metabolic model of Bacillus abyssalis DSM 25875: 97 reactions and 2 genes.
The model file names no subsystems; reactions are grouped by the subsystem or pathway that their identifiers have in BiGG, VMH, KEGG or MetaCyc, so a group may be only a fragment of its pathway.

1. 23cAMP transport via diffusion (extracellular to periplasm)
   2',3'-Cyclic AMP [extracellular space] ⇌ 2',3'-Cyclic AMP [periplasm]

2. 23cCMP transport via diffusion (extracellular to periplasm)
   2',3'-Cyclic CMP [extracellular space] ⇌ 2',3'-Cyclic CMP [periplasm]

3. 23cGMP transport via diffusion (extracellular to periplasm)
   2',3'-Cyclic GMP [extracellular space] ⇌ 2',3'-Cyclic GMP [periplasm]

4. 23cUMP transport via diffusion (extracellular to periplasm)
   2',3'-Cyclic UMP [extracellular space] ⇌ 2',3'-Cyclic UMP [periplasm]

5. Dihydroxyphenylacetaldehyde transport via diffusion (extracellular to periplasm)
   3,4-Dihydroxyphenylacetaldehyde [extracellular space] ⇌ 3,4-Dihydroxyphenylacetaldehyde [periplasm]

6. 3 hydroxyphenylacetic acid transport via diffusion extracellular to periplasm
   3 Hydroxyphenylacetic acid [extracellular space] ⇌ 3 Hydroxyphenylacetic acid [periplasm]
   Genes: WP_078409271.1

7. LalaDgluMdap (tripeptide) transport via diffusion (extracellular to periplasm)
   L-alanine-D-glutamate-meso-2,6-diaminoheptanedioate [extracellular space] ⇌ L-alanine-D-glutamate-meso-2,6-diaminoheptanedioate [periplasm]

8. 4-hydroxyphenylacetaldehyde transport via diffusion (extracellular to periplasm)
   4-Hydroxyphenylacetaldehyde [extracellular space] ⇌ 4-Hydroxyphenylacetaldehyde [periplasm]

9. LalaDgluMdapDala (pentapeptide) transport via diffusion (extracellular to periplasm)
   L-alanine-D-glutamate-meso-2,6-diaminoheptanedioate-D-alanine [extracellular space] ⇌ L-alanine-D-glutamate-meso-2,6-diaminoheptanedioate-D-alanine [periplasm]

10. Acetoacetate transport via diffusion (extracellular to periplasm)
   Acetoacetate [extracellular space] ⇌ Acetoacetate [periplasm]

11. Acetate transport via diffusion (extracellular to periplasm)
   Acetate [extracellular space] ⇌ Acetate [periplasm]
   Genes: WP_078413848.1

12. GlcNAc-anhMurNAc transport via diffusion (extracellular to periplasm)
   N-Acetyl-D-glucosamine(anhydrous)N-Acetylmuramic acid [extracellular space] ⇌ N-Acetyl-D-glucosamine(anhydrous)N-Acetylmuramic acid [periplasm]

13. L-arabinose transport via diffusion (extracellular to periplasm)
   L-Arabinose [extracellular space] ⇌ L-Arabinose [periplasm]

14. L-arginine transport via diffusion (extracellular to periplasm)
   L-Arginine [extracellular space] ⇌ L-Arginine [periplasm]

15. L-aspartate transport via diffusion (extracellular to periplasm)
   L-Aspartate [extracellular space] ⇌ L-Aspartate [periplasm]

16. Butanesulfonate transport via diffusion (extracellular to periplasm)
   Butanesulfonate [extracellular space] ⇌ Butanesulfonate [periplasm]
   Genes: WP_078413848.1

17. Butyrate transport via diffusion (extracellular to periplasm)
   Butyrate (n-C4:0) [extracellular space] ⇌ Butyrate (n-C4:0) [periplasm]
   Genes: WP_078413848.1

18. Calcium (Ca+2) transport via diffusion (extracellular to periplasm), EC 3.6.3.8
   Calcium [extracellular space] ⇌ Calcium [periplasm]
   Genes: WP_078413848.1

19. Cadmium (Cd+2) transport via diffusion (extracellular to periplasm)
   Cadmium [extracellular space] ⇌ Cadmium [periplasm]
   Genes: WP_078413848.1

20. Citrate transport via diffusion (extracellular to periplasm)
   Citrate [extracellular space] ⇌ Citrate [periplasm]

21. Cellobiose transport transport via diffusion extracellular to periplasm
   Cellobiose [extracellular space] ⇌ Cellobiose [periplasm]
   Genes: WP_078409271.1

22. Cellobiose transport via permease
   Cellobiose [periplasm] → Cellobiose [cytosol]

23. Chloride (Cl-1) transport via diffusion (extracellular to periplasm)
   Chloride [extracellular space] ⇌ Chloride [periplasm]
   Genes: WP_078413848.1

24. CO2 transport via diffusion (extracellular to periplasm)
   CO2 [extracellular space] ⇌ CO2 [periplasm]
   Genes: WP_078413848.1

25. Cobalt (Co+2) transport via diffusion (extracellular to periplasm)
   Co2+ [extracellular space] ⇌ Co2+ [periplasm]
   Genes: WP_078413848.1

26. Copper (Cu+2) transport via diffusion (extracellular to periplasm)
   Cu2+ [extracellular space] ⇌ Cu2+ [periplasm]
   Genes: WP_078413848.1

27. Copper (Cu+1) transport via diffusion (extracellular to periplasm)
   Cu+ [extracellular space] ⇌ Cu+ [periplasm]
   Genes: WP_078413848.1

28. L-cysteine transport via diffusion (extracellular to periplasm)
   L-Cysteine [extracellular space] ⇌ L-Cysteine [periplasm]

29. Cytidine transport via diffusion (extracellular to periplasm)
   Cytidine [extracellular space] ⇌ Cytidine [periplasm]

30. D-arabinose transport via diffusion (extracellular to periplasm)
   D Arabinose [extracellular space] ⇌ D Arabinose [periplasm]
   Genes: WP_078409271.1

31. Decanoate transport via diffusion (extracellular to periplasm)
   Decanoate (n-C10:0) [extracellular space] ⇌ Decanoate (n-C10:0) [periplasm]

32. Dopamine transport via diffusion (extracellular to periplasm)
   Dopamine [extracellular space] ⇌ Dopamine [periplasm]

33. Ethanesulfonate transport via diffusion (extracellular to periplasm)
   Ethanesulfonate [extracellular space] ⇌ Ethanesulfonate [periplasm]
   Genes: WP_078413848.1

34. Ethanol transport via diffusion (extracellular to periplasm)
   Ethanol [extracellular space] ⇌ Ethanol [periplasm]
   Genes: WP_078413848.1

35. Iron (II) transport via diffusion (extracellular to periplasm)
   Fe2+ [extracellular space] ⇌ Fe2+ [periplasm]
   Genes: WP_078413848.1

36. Iron (III) transport via diffusion (extracellular to periplasm)
   Fe3+ [extracellular space] ⇌ Fe3+ [periplasm]
   Genes: WP_078413848.1

37. Formate transport via diffusion (extracellular to periplasm)
   Formate [extracellular space] ⇌ Formate [periplasm]
   Genes: WP_078413848.1

38. D-fructose transport via diffusion (extracellular to periplasm)
   D-Fructose [extracellular space] ⇌ D-Fructose [periplasm]

39. Fumarate transport via diffusion (extracellular to periplasm)
   Fumarate [extracellular space] ⇌ Fumarate [periplasm]

40. Glycero-3-phosphocholine transport via diffusion (extracellular to periplasm)
   Sn-Glycero-3-phosphocholine [extracellular space] ⇌ Sn-Glycero-3-phosphocholine [periplasm]

41. Glycero-3-phosphoethanolamine transport via diffusion (extracellular to periplasm)
   Sn-Glycero-3-phosphoethanolamine [extracellular space] ⇌ Sn-Glycero-3-phosphoethanolamine [periplasm]

42. D-galactonate transport via diffusion (extracellular to periplasm)
   D-Galactonate [extracellular space] ⇌ D-Galactonate [periplasm]

43. D-galactarte transport via diffusion (extracellular to periplasm)
   D-Galactarate [extracellular space] ⇌ D-Galactarate [periplasm]

44. D-glucarate transport via diffusion (extracellular to periplasm)
   D-Glucarate [extracellular space] ⇌ D-Glucarate [periplasm]

45. D-glucuronat transport via diffusion (extracellular to periplasm)
   D-Glucuronate [extracellular space] ⇌ D-Glucuronate [periplasm]
   Genes: WP_078413848.1

46. D-glycerate transport via diffusion (extracellular to periplasm)
   (R)-Glycerate [extracellular space] ⇌ (R)-Glycerate [periplasm]

47. Glycerol transport via diffusion (extracellular to periplasm)
   Glycerol [extracellular space] ⇌ Glycerol [periplasm]
   Genes: WP_078413848.1

48. Guanosine transport via diffusion (extracellular to periplasm)
   Guanosine [extracellular space] ⇌ Guanosine [periplasm]

49. Glutathione transport via diffusion (extracellular to periplasm)
   Reduced glutathione [extracellular space] ⇌ Reduced glutathione [periplasm]

50. Hydrogen peroxide transport via diffusion (external)
   Hydrogen peroxide [extracellular space] ⇌ Hydrogen peroxide [periplasm]

51. H2O transport via diffusion (extracellular to periplasm)
   H2O [extracellular space] ⇌ H2O [periplasm]
   Genes: WP_078413848.1 (can also be spontaneous)

52. Hydrogen transport via diffusion (extracellular to periplasm)
   H2 [extracellular space] ⇌ H2 [periplasm]
   Genes: WP_078413848.1

53. Proton transport via diffusion (extracellular to periplasm)
   H+ [extracellular space] ⇌ H+ [periplasm]
   Genes: WP_078413848.1

54. Hypoxanthine transport via diffusion (extracellular to periplasm)
   Hypoxanthine [extracellular space] ⇌ Hypoxanthine [periplasm]
   Genes: WP_078413848.1

55. Citrate transport via diffusion extracellular to periplasm
   Isocitrate [extracellular space] ⇌ Isocitrate [periplasm]

56. L-isoleucine transport via diffusion (extracellular to periplasm)
   L-Isoleucine [extracellular space] ⇌ L-Isoleucine [periplasm]
   Genes: WP_078413848.1

57. Isethionate transport via diffusion (extracellular to periplasm)
   Isethionic acid [extracellular space] ⇌ Isethionic acid [periplasm]
   Genes: WP_078413848.1

58. Potassium transport via diffusion (extracellular to periplasm)
   Potassium [extracellular space] ⇌ Potassium [periplasm]
   Genes: WP_078413848.1

59. L-alanyl-L-glutamate transport via diffusion (extracellular to periplasm)
   L-alanine-L-glutamate [extracellular space] ⇌ L-alanine-L-glutamate [periplasm]

60. L-leucine transport via diffusion (extracellular to periplasm)
   L-Leucine [extracellular space] ⇌ L-Leucine [periplasm]
   Genes: WP_078413848.1

61. L-lysine transport via diffusion (extracellular to periplasm)
   L-Lysine [extracellular space] ⇌ L-Lysine [periplasm]
   Genes: WP_078413848.1

62. D-Malate transport via diffusion (extracellular to periplasm)
   D-Malate [extracellular space] ⇌ D-Malate [periplasm]

63. Methanol transport via diffusion (extracellular to periplasm)
   Methanol [extracellular space] ⇌ Methanol [periplasm]
   Genes: WP_078413848.1

64. Magnesium (Mg+2) transport via diffusion (extracellular to periplasm)
   Magnesium [extracellular space] ⇌ Magnesium [periplasm]
   Genes: WP_078413848.1

65. S-methyl-L-methionine transport via diffusion (extracellular to periplasm)
   S-Methyl-L-methionine [extracellular space] ⇌ S-Methyl-L-methionine [periplasm]

66. Manganese (Mn+2) transport via diffusion (extracellular to periplasm)
   Mn2+ [extracellular space] ⇌ Mn2+ [periplasm]
   Genes: WP_078413848.1

67. Methanesulfonate transport via diffusion (extracellular to periplasm)
   Methanesulfonate [extracellular space] ⇌ Methanesulfonate [periplasm]
   Genes: WP_078413848.1

68. Sodium transport via diffusion (extracellular to periplasm)
   Sodium [extracellular space] ⇌ Sodium [periplasm]
   Genes: WP_078413848.1

69. Ammonia transport via diffusion (extracellular to periplasm)
   Ammonium [extracellular space] ⇌ Ammonium [periplasm]
   Genes: WP_078413848.1 (can also be spontaneous)

70. Nickel transport via diffusion (extracellular to periplasm)
   Nickel [extracellular space] ⇌ Nickel [periplasm]
   Genes: WP_078413848.1

71. Nitrite transport via diffusion (extracellular to periplasm)
   Nitrite [extracellular space] ⇌ Nitrite [periplasm]
   Genes: WP_078413848.1

72. Nitrate transport via diffusion (extracellular to periplasm)
   Nitrate [extracellular space] ⇌ Nitrate [periplasm]
   Genes: WP_078413848.1

73. Oxaloacetate transport via diffusion extracellular to periplasm, EC 5.3.2.2
   Oxaloacetate [extracellular space] ⇌ Oxaloacetate [periplasm]

74. Octanoate transport via diffusion (extracellular to periplasm)
   Octanoate (n-C8:0) [extracellular space] ⇌ Octanoate (n-C8:0) [periplasm]

75. Orotate transport via diffusion (extracellular to periplasm)
   Orotate [extracellular space] ⇌ Orotate [periplasm]

76. Phenethylacetaldehyde transport via diffusion (extracellular to periplasm)
   Phenylacetaldehyde [extracellular space] ⇌ Phenylacetaldehyde [periplasm]

77. Phenethylamine transport via diffusion (extracellular to periplasm)
   Phenethylamine [extracellular space] ⇌ Phenethylamine [periplasm]

78. Phosphate transport via diffusion (extracellular to periplasm)
   Phosphate [extracellular space] ⇌ Phosphate [periplasm]
   Genes: WP_078413848.1

79. Pantothenate transport via diffusion (extracellular to periplasm)
   (R)-Pantothenate [extracellular space] ⇌ (R)-Pantothenate [periplasm]

80. Propanal transport via diffusion (extracellular to periplasm)
   Propanal [extracellular space] ⇌ Propanal [periplasm]

81. Propionate transport via diffusion
   Propionate (n-C3:0) [extracellular space] ⇌ Propionate (n-C3:0) [periplasm]
   Genes: WP_078413848.1

82. 3-phenylpropionate transport via diffusion (extracellular to periplasm)
   Phenylpropanoate [extracellular space] ⇌ Phenylpropanoate [periplasm]

83. L-Prolinylglycine transport via diffusion (extracellular to periplasm)
   L-Prolinylglycine [extracellular space] ⇌ L-Prolinylglycine [periplasm]

84. Putrescine transport via diffusion (extracellular to periplasm)
   Putrescine [extracellular space] ⇌ Putrescine [periplasm]

85. Pyruvate transport via diffusion (extracellular to periplasm)
   Pyruvate [extracellular space] ⇌ Pyruvate [periplasm]
   Genes: WP_078413848.1

86. Raffinose transport transport via diffusion extracellular to periplasm
   Raffinose [extracellular space] ⇌ Raffinose [periplasm]
   Genes: WP_078409271.1

87. Ribose transport via diffusion (extracellular to periplasm)
   D-Ribose [extracellular space] ⇌ D-Ribose [periplasm]

88. Sulfate transport via diffusion (extracellular to periplasm)
   Sulfate [extracellular space] ⇌ Sulfate [periplasm]
   Genes: WP_078413848.1

89. Sulfoaceate transport via diffusion (extracellular to periplasm)
   Sulfoacetate [extracellular space] ⇌ Sulfoacetate [periplasm]
   Genes: WP_078413848.1

90. Tartrate transport via diffusion (extracellular to periplasm)
   L-tartrate [extracellular space] ⇌ L-tartrate [periplasm]

91. Taurine transport via diffusion (extracellular to periplasm)
   Taurine [extracellular space] ⇌ Taurine [periplasm]
   Genes: WP_078413848.1

92. Trehalose transport via diffusion (extracellular to periplasm)
   Trehalose [extracellular space] ⇌ Trehalose [periplasm]

93. Tyramine transport via diffusion (extracellular to periplasm)
   Tyramine [extracellular space] ⇌ Tyramine [periplasm]

94. Uracil transport via diffusion (extracellular to periplasm)
   Uracil [extracellular space] ⇌ Uracil [periplasm]

95. L-valine transport via diffusion (extracellular to periplasm)
   L-Valine [extracellular space] ⇌ L-Valine [periplasm]
   Genes: WP_078413848.1

96. D-xylose transport via diffusion (extracellular to periplasm)
   D-Xylose [extracellular space] ⇌ D-Xylose [periplasm]

97. Zinc (Zn+2) transport via diffusion (extracellular to periplasm)
   Zinc [extracellular space] ⇌ Zinc [periplasm]
   Genes: WP_078413848.1

Genes: WP_078409271.1, WP_078413848.1

Subsystem: Transport, Outer Membrane Porin